# Serratia marcescens 2838

Carbohydrate-active enzymes of this genome, by CAZy family (locus or protein name [GenBank protein]).
Taxonomy ID: 615
Lineage: cellular organisms; Bacteria; Pseudomonadati; Pseudomonadota; Gammaproteobacteria; Enterobacterales; Yersiniaceae; Serratia
Glycoside Hydrolases (GH) in 50 proteins; GlycosylTransferases (GT) in 46 proteins; Carbohydrate Esterases (CE) in 3 proteins; Auxiliary Activitys (AA) in 2 proteins; Carbohydrate-Binding Modules (CBM) in 12 proteins

GH1 (4): GV198_02465 (AscB) [QHJ39909.1]; GV198_00435 (AscB) [QHJ39545.1]; GV198_13370 [QHJ41921.1]; GV198_04155 [QHJ40224.1]
GH2 (2): GV198_10760 (EbgA) [QHJ41433.1]; GV198_16770 [QHJ42555.1]
GH3 (3): GV198_07030 (BglX) [QHJ40746.1]; GV198_10490 (NagZ) [QHJ41387.1]; GV198_12295 [QHJ41722.1]
GH4 (2): GV198_10970 [QHJ41473.1]; GV198_24015 [QHJ43885.1]
GH8 (1): GV198_00585 (BcsZ) [QHJ39572.1]
GH13 (3): GV198_00085 [QHJ39480.1]; GV198_07140 (AmyA) [QHJ40764.1]; GV198_02255 (TreC) [QHJ39871.1]
GH18 (2): GV198_00490 [QHJ39553.1]; GV198_14680 [QHJ42160.1]
GH18+CBM12 (1): GV198_06205 [QHJ40596.1]
GH18+CBM5 (1): GV198_18740 [QHJ42912.1]
GH19 (1): GV198_02680 [QHJ39946.1]
GH20 (2): GV198_06250 [QHJ40605.1]; GV198_02275 [QHJ39875.1]
GH23 (5): GV198_22280 [QHJ43559.1]; GV198_11510 [QHJ41576.1]; GV198_03335 (SltY) [QHJ40071.1]; GV198_19900 (MltF) [QHJ44377.1]; GV198_22055 (MltC) [QHJ43523.1]
GH23+CBM50+CBM50 (1): GV198_04485 (MltD) [QHJ40277.1]
GH24 (3): GV198_09335 [QHJ41170.1]; GV198_04350 [QHJ40257.1]; GV198_09805 [QHJ41258.1]
GH31 (1): GV198_19655 [QHJ43082.1]
GH32 (2): GV198_11295 [QHJ41535.1]; GV198_22230 [QHJ44407.1]
GH63 (1): GV198_10745 [QHJ41430.1]
GH73 (1): GV198_15715 (FlgJ) [QHJ42361.1]
GH77 (1): GV198_24225 (MalQ) [QHJ43927.1]
GH102 (1): GV198_20895 (MltA) [QHJ43312.1]
GH103 (2): GV198_14810 [QHJ42186.1]; GV198_18295 (MltB) [QHJ42836.1]
GH108 (1): GV198_09690 [QHJ41237.1]
GH186 (1): GV198_10205 (MdoG) [QHJ41331.1]
GHnc (4): GV198_09515 [QHJ41204.1]; GV198_26165 [QHJ44503.1]; GV198_16205 [QHJ42451.1]; GV198_10415 (MltG) [QHJ41372.1]
GT1 (1): GV198_03495 [QHJ44232.1]
GT2 (11): GV198_25225 [QHJ44111.1]; GV198_25265 [QHJ44119.1]; GV198_18310 [QHJ42839.1]; GV198_15385 [QHJ42297.1]; GV198_08235 [QHJ40967.1]; GV198_00575 (BcsA) [QHJ39570.1]; GV198_15395 [QHJ42299.1]; GV198_10210 (MdoH) [QHJ41332.1]; GV198_11620 (ArnC) [QHJ41597.1]; GV198_15095 [QHJ42240.1]; GV198_08230 [QHJ44277.1]
GT4 (7): GV198_08145 [QHJ40951.1]; GV198_08125 [QHJ40947.1]; GV198_25245 [QHJ44115.1]; GV198_25250 [QHJ44116.1]; GV198_08150 [QHJ40952.1]; GV198_15390 [QHJ42298.1]; GV198_25215 [QHJ44109.1]
GT4+GT4 (1): GV198_08225 [QHJ40966.1]
GT5 (1): GV198_24325 (GlgA) [QHJ43946.1]
GT9 (5): GV198_25205 (RfaF) [QHJ44107.1]; GV198_25255 [QHJ44117.1]; GV198_25210 (RfaC) [QHJ44108.1]; GV198_16670 [QHJ42536.1]; GV198_25240 (RfaQ) [QHJ44114.1]
GT19 (1): GV198_20720 (LpxB) [QHJ43278.1]
GT20 (1): GV198_02565 (fragment) [QHJ39928.1]
GT26 (1): GV198_00695 (RffM) [QHJ39593.1]
GT28 (1): GV198_03755 (MurG) [QHJ40149.1]
GT30 (1): GV198_25260 [QHJ44118.1]
GT35 (2): GV198_24230 (MalP) [QHJ43928.1]; GV198_24320 [QHJ43945.1]
GT44 (1): GV198_12540 (fragment) [QHJ41770.1]
GT51 (4): GV198_20820 (PbpC) [QHJ43297.1]; GV198_22690 (MtgA) [QHJ43636.1]; GV198_21775 (MrcB) [QHJ43471.1]; GV198_24115 (MrcA) [QHJ43905.1]
GT56 (1): GV198_00685 [QHJ39591.1]
GT73 (1): GV198_16680 [QHJ42538.1]
GT83 (1): GV198_11635 (ArnT) [QHJ41599.1]
GT119 (2): GV198_03750 (FtsW) [QHJ40148.1]; GV198_06060 (MrdB) [QHJ40574.1]
GT120 (1): GV198_00690 (WzyE) [QHJ39592.1]
GT121 (2): GV198_25220 [QHJ44110.1]; GV198_16675 [QHJ42537.1]
CE4+GH153 (1): GV198_18315 (PgaB) [QHJ42840.1]
CE9 (1): GV198_06220 (NagA) [QHJ40599.1]
CE11 (1): GV198_03785 (LpxC) [QHJ40155.1]
AA10 (1): GV198_18750 [QHJ42914.1]
AA10+CBM73 (1): GV198_05555 (GbpA) [QHJ40477.1]
CBM34+GH13 (1): GV198_05190 (MalZ) [QHJ40411.1]
CBM48+GH13 (2): GV198_24340 (GlgB) [QHJ43949.1]; GV198_24335 (GlgX) [QHJ43948.1]
CBM50 (4): GV198_04055 (NlpD) [QHJ40207.1]; GV198_14905 (MepM) [QHJ42204.1]; GV198_15240 (LysM) [QHJ42269.1]; GV198_21260 [QHJ43376.1]
CBM50+CBM50 (1): GV198_01715 (AmiB) [QHJ39770.1]